# Biosynthesis of various plant secondary metabolites - Mycolicibacterium alvei
KEGG pathway malv00999
Organism: Mycolicibacterium alvei (Prokaryotes > Bacteria > Actinomycetota > Mycolicibacterium)
The steps and any description are KEGG's general ones. This genome's genes are matched to them by orthology.
Only part of this genome's gene assignments is listed here.
Class: Metabolism > Biosynthesis of other secondary metabolites

## Reactions
L-Methionine => S-Adenosyl-L-methionine. Orthophosphate + Diphosphate + S-Adenosyl-L-methionine <=> ATP + L-Methionine + H2O (R00177, EC 2.5.1.6). Catalysed by S-adenosylmethionine synthetase: metK (MALV_10710).
cis-beta-D-Glucosyl-2-hydroxycinnamate => cis-2-Hydroxycinnamate. cis-beta-D-Glucosyl-2-hydroxycinnamate + H2O <=> cis-2-Hydroxycinnamate + D-Glucose (R04998, EC 3.2.1.21). Catalysed by beta-glucosidase: MALV_14570.
3-Dehydroshikimate => 3,5-Dehydroshikimate. 3-Dehydroshikimate + NADP+ <=> 3,5-Dehydroshikimate + NADPH + H+ (R12885, EC 1.1.1.25). Catalysed by shikimate dehydrogenase: MALV_46820.
